L-threonine biosynthesis

Organism: Setaria italica
Source: SetariaCyc table of 20230103 (computationally predicted pathway/genome database)

Identifier: HOMOSER-THRESYN-PWY
Pathway class: L-threonine Biosynthesis
Part of: superpathway of L-isoleucine biosynthesis I; superpathway of L-threonine biosynthesis; superpathway of L-lysine, L-threonine and L-methionine biosynthesis II
Linked pathways: L-threonine -> L-isoleucine biosynthesis I (from threonine); L-homoserine -> L-homoserine biosynthesis
Evidence in the reference record: experimental

Summary (from the reference record of this pathway):
General Background: The amino-acid L-aspartate is central to the synthesis of several other amino-acids (see superpathway of lysine, threonine and methionine biosynthesis II), amongst those is L-threonine. Although the pathway presented here starts from L-homoserine, the branch point in aspartate metabolism leading to threonine is O-phospho-L-homoserine. The conversion of L-homoserine into L-threonine involves two enzymes: homoserine kinase and threonine synthase. Both of these steps are catalyzed in the chloroplast.

Steps:
1. L-homoserine + ATP => H+ + O-phospho-L-homoserine + ADP (EC 2.7.1.39; HOMOSERKIN-RXN)
   enzyme: homoserine kinase, encoded by Seita.1G378900
2. O-phospho-L-homoserine + H2O => phosphate + L-threonine (EC 4.2.3.1; THRESYN-RXN)
   enzyme: threonine synthase, encoded by Seita.5G280800, Seita.3G159300

Genes (3): Seita.1G378900, Seita.5G280800, Seita.3G159300
